# miR-143-3p (seed GAGAUGA)

Organism: Macaca mulatta
Source: TargetScanHuman 8.0
Method: default predictions from seed matches in 3' UTRs; a lower score predicts stronger repression; sites lie in this species' sequence aligned to the human 3' UTR, and genes are matched by the human symbol

Members: mml-miR-143-3p UGAGAUGAAGCACUGUAGCUC

Cumulative weighted context++ score -0.4 or lower (40):
OSTN, MPST, PCMT1, ITM2B, VAPB, MIX23, UBXN2B, TPM3, LMO4, ANXA9, MAF, IGFBP5, UBE2E1, TMOD2, POLH, SPRY3, TMEM121, FOSL2, NECAP1, UBE2E3, ABHD14A, DKFZP779J2370, MSI2, RAB29, MEDAG,
SLC25A15, INO80D, CACNA1A, TMEM134, CRELD1, PDPR, SLC6A16, C1orf74, PAN3, FADS6, CHST10, KLF5, BRD2, ASAP3, KCNB1

Score from -0.4 to -0.2 (154):
ABHD17B, ABL2, ADD3, AHCYL1, AMMECR1, ATG2B, ATL2, ATP11C, ATP6V1A, BLMH, BMPR1A, BSN, C1orf115, CASP2, CBFB, CCDC93, CCN2, CDK1, CEP128, CHCHD4, CHEK2, COL1A1, CREBL2, CREBZF, CRLF3,
CSNK1G3, CYB561D1, CYBRD1, DCAKD, DCX, DIP2B, DOCK2, DYNLL2, DYRK1B, EFS, EGLN1, EPM2AIP1, EVX2, FAM168A, FAR1, FGF7, GDF10, GIGYF2, GLI3, GOLM1, GRHL2, GXYLT1, HGS, HK2, HRK,
INADL, INSYN2B, ITGA6, ITGB6, KANK4, KCND1, KIF3B, KLF12, KLF13, KRAS, KRT80, LARP4, LBH, LIMK1, LOC695267, LRRC8B, MAB21L1, MAP3K7, MAPK1, MAPK7, MARCKS, MBOAT2, MCF2, MEGF9, MFAP3,
MLLT3, MOGS, MRTFB, MYO6, NAA50, NFATC1, NFIC, NIPSNAP1, NOVA2, NPR3, NUAK2, NXF1, ORMDL1, OSER1, PAG1, PC, PDIA6, PEX5L, PHACTR4, PHF6, PNPO, PSD3, PTAR1, PXMP4, QDPR,
QKI, RASGEF1B, RBM24, RNF11, RNF115, RSRC2, SACK1F, SCAF8, SCAMP4, SCN2B, SECISBP2L, SEPTIN11, SINHCAF, SKIC3, SLC30A1, SLC30A8, SLC35A4, SLC35F1, SLC39A11, SLCO2A1, SMNDC1, SRSF11, STAC, STOX2, STRN3,
STXBP1, SVEP1, SVOP, SYT3, TARDBP, TENT4B, TET1, THRB, THY1, TIGD5, TM2D2, TMEM135, TMEM33, TNS3, TRAM2, TRAPPC8, TSC22D3, TSHR, TTYH3, TXLNB, UPF2, USP45, USP46, USP6, WWC3,
ZC4H2, ZNF148, ZNF275, ZSCAN20

Score weaker than -0.2, or not scored (294):
A1CF, AAK1, ADCYAP1R1, ADGRA2, AFF1, AGO1, AKAP13, AKIRIN1, ALDH1L1, AMER1, AMOTL1, ANKRD12, ANKRD33B, AP2B1, APTX, ARHGAP26, ARHGEF1, ARID3B, ASB6, ASH1L, ATP10A, BBC3, BCL2, BCORL1, BMPR2,
C13H2orf68, C4H6orf62, CACHD1, CACNA1C, CALCOCO1, CALM1, CAMKK2, CBL, CBX5, CCDC149, CCDC184, CDH5, CELF2, CHD6, CLASP2, CNNM2, CNNM3, COL25A1, COL27A1, COL5A2, COL5A3, COLEC10, CORO2B, CPD, CPEB2,
CTBP2, CTDSPL2, CTNND1, DAPK1, DDX6, DELE1, DLG3, DLGAP2, DLK1, DNAAF19, DNAJB1, DNMT3A, DST, DTNB, EBF1, EBF4, ENPP1, ENPP5, EPG5, EPOR, EPS8, ERCC6, ESRRG, ETV6, EXOC6B,
FAM117A, FAM73B, FAXC, FBXO46, FGF1, FIGN, FKBP5, FLJ14816, FNDC3B, FNDC5, FRMD5, FRS2, FSCN1, GABARAPL1, GCNT1, GEMIN5, GFAP, GFPT2, GGA2, GHR, GID8, GPALPP1, GPX8, GRIPAP1, GUF1,
GXYLT2, HABP2, HDAC7, HECTD1, HIPK2, HOXB2, HS3ST3B1, HSPA4L, HTR2A, HTR2C, IGF1R, IGF2R, IL6R, INO80, IRAG1, ITGA11, ITGB1BP1, ITGB8, JAKMIP2, KAT7, KCMF1, KCNC1, KCNH8, KCNK10, KDM2A,
KDM5A, KIAA1614, KIF26B, KIF3C, KLC2, KLLN, KMT2D, KREMEN2, LARP1, LASP1, LIFR, LIMK2, LPAR2, MAN1A1, MAP1B, MAPK4, METAP1, MEX3B, MIP, MIPOL1, MOBP, MPPED1, MSL1, MYBL2, MYO9A,
MYORG, MYPN, N4BP2L1, NAA25, NCBP1, NCOA7, NDFIP1, NDUFB9, NEURL1, NEXMIF, NFATC2, NOVA1, NRAS, NRG1, NRG2, NT5C1A, OLFM2, OTUD4, PAQR3, PDE3B, PDGFRA, PGK1, PHF13, PHKG2, PHLDB1,
PHTF2, PLAGL2, PLEKHM3, PLEKHO2, PLPP3, POC1A, PODXL, POGK, PPM1E, PRKCE, PRPF19, PSTPIP1, PTBP3, PTGIR, PTGS2, PTPN11, PTPN4, PTPRT, RAB11FIP1, RAB7A, RARG, RASAL2, RASSF6, RBM27, RBM7,
RER1, RETREG2, RIMS3, RLIM, RMND5A, RNF152, RSF1, SACK1G, SAMD8, SCEL, SDC3, SELENOI, SENP2, SERPINE1, SESTD1, SH3PXD2A, SIDT1, SIX4, SLC12A6, SLC16A2, SLC16A7, SLC25A25, SLC2A9, SLC35B2, SLC37A2,
SLC38A2, SLC38A9, SLC39A10, SLC39A2, SLC4A8, SLC7A11, SLU7, SMAD3, SMARCD2, SND1, SOBP, SOCS7, SORCS1, SOX5, SOX6, ST8SIA4, STAB2, STMN3, STRIP1, STYXL2, SUMO3, SZT2, TANC2, TAPBP, TATDN2,
TCF20, TENM4, TERT, TET2, TGIF2, THBS1, THRA, TMEM127, TMEM132B, TMEM252, TMEM41B, TNFRSF11A, TNPO3, TNRC6C, TOB2, TRPC5, TRPS1, TSKU, TUB, TUBGCP6, TXNL1, UCK2, UPF1, URM1, USP42,
VANGL2, VASH1, VIRMA, VMP1, VTI1B, WSCD1, XPO5, YARS2, YIF1B, ZBTB16, ZBTB20, ZBTB44, ZC3H15, ZDHHC18, ZEB1, ZHX3, ZNF236, ZNF618, ZNF831
